Pathway: Proteasome - Georgenia wutianyii
KEGG pathway gez03050
Organism: Georgenia wutianyii (Prokaryotes > Bacteria > Actinomycetota > Georgenia)
Derived from the reference map by orthology, which does not show that the pathway is active here.
Only part of this genome's gene assignments is listed here.
Class: Genetic Information Processing > Folding, sorting and degradation

[Genes]
* arc (FE251_07015): proteasome-associated ATPase [K13527]
